Fatty acid biosynthesis - Dickeya fangzhongdai DSM 101947
KEGG pathway dfn00061
Organism: Dickeya fangzhongdai DSM 101947 (Prokaryotes > Bacteria > Enterobacteria > Dickeya)
Derived from the reference map by orthology, which does not show that the pathway is active here.
Class: Metabolism > Lipid metabolism

[Fatty acid biosynthesis, elongation (module M00083, complete in this genome)]
Step 1: Acetyl-[acyl-carrier protein] + Malonyl-[acyl-carrier protein] => Acetoacetyl-[acp]. Acetyl-[acyl-carrier protein] + Malonyl-[acyl-carrier protein] <=> Acetoacetyl-[acp] + CO2 + Acyl-carrier protein (R04355, EC 2.3.1.179, 2.3.1.41). Catalysed by 3-oxoacyl-[acyl-carrier-protein] synthase I: CVE23_14915; 3-oxoacyl-[acyl-carrier-protein] synthase II: fabF (CVE23_13855).
Step 2: Acetoacetyl-[acp] <=> (3R)-3-Hydroxybutanoyl-[acyl-carrier protein]. (3R)-3-Hydroxybutanoyl-[acyl-carrier protein] + NADP+ <=> Acetoacetyl-[acp] + NADPH + H+ (R04533, EC 1.1.1.100). Catalysed by 3-oxoacyl-[acyl-carrier protein] reductase: CVE23_07285, CVE23_07710, CVE23_13865.
Step 3: (3R)-3-Hydroxybutanoyl-[acyl-carrier protein] <=> But-2-enoyl-[acyl-carrier protein]. (3R)-3-Hydroxybutanoyl-[acyl-carrier protein] <=> But-2-enoyl-[acyl-carrier protein] + H2O (R04428, EC 4.2.1.59). Catalysed by 3-hydroxyacyl-[acyl-carrier protein] dehydratase / trans-2-decenoyl-[acyl-carrier protein] isomerase: CVE23_14005; 3-hydroxyacyl-[acyl-carrier-protein] dehydratase: fabZ (CVE23_05435).
Step 4: But-2-enoyl-[acyl-carrier protein] <=> Butyryl-[acp]. Butyryl-[acp] + NAD+ <=> But-2-enoyl-[acyl-carrier protein] + NADH + H+ (R04429, EC 1.3.1.9). Catalysed by enoyl-[acyl-carrier protein] reductase I: CVE23_13125; enoyl-[acyl-carrier protein] reductase / trans-2-enoyl-CoA reductase (NAD+): CVE23_16190. Alternatively: Butyryl-[acp] + NADP+ <=> But-2-enoyl-[acyl-carrier protein] + NADPH + H+ (R04430, EC 1.3.1.10). Catalysed by enoyl-[acyl-carrier protein] reductase I: CVE23_13125.
Step 5: Butyryl-[acp] + Malonyl-[acyl-carrier protein] => 3-Oxohexanoyl-[acp]. Butyryl-[acp] + Malonyl-[acyl-carrier protein] <=> 3-Oxohexanoyl-[acp] + CO2 + Acyl-carrier protein (R04952, EC 2.3.1.179, 2.3.1.41). Catalysed by 3-oxoacyl-[acyl-carrier-protein] synthase I: CVE23_14915; 3-oxoacyl-[acyl-carrier-protein] synthase II: fabF.
Step 6: 3-Oxohexanoyl-[acp] <=> (3R)-3-Hydroxyhexanoyl-[acyl-carrier protein]. (3R)-3-Hydroxyhexanoyl-[acyl-carrier protein] + NADP+ <=> 3-Oxohexanoyl-[acp] + NADPH + H+ (R04953, EC 1.1.1.100). Catalysed by 3-oxoacyl-[acyl-carrier protein] reductase: CVE23_07285, CVE23_07710, CVE23_13865.
Step 7: (3R)-3-Hydroxyhexanoyl-[acyl-carrier protein] <=> trans-Hex-2-enoyl-[acp]. (3R)-3-Hydroxyhexanoyl-[acyl-carrier protein] <=> trans-Hex-2-enoyl-[acp] + H2O (R04954, EC 4.2.1.59). Catalysed by 3-hydroxyacyl-[acyl-carrier protein] dehydratase / trans-2-decenoyl-[acyl-carrier protein] isomerase: CVE23_14005; 3-hydroxyacyl-[acyl-carrier-protein] dehydratase: fabZ.
Step 8: trans-Hex-2-enoyl-[acp] <=> Hexanoyl-[acp]. Hexanoyl-[acp] + NAD+ <=> trans-Hex-2-enoyl-[acp] + NADH + H+ (R04955, EC 1.3.1.9). Catalysed by enoyl-[acyl-carrier protein] reductase I: CVE23_13125; enoyl-[acyl-carrier protein] reductase / trans-2-enoyl-CoA reductase (NAD+): CVE23_16190. Alternatively: Hexanoyl-[acp] + NADP+ <=> trans-Hex-2-enoyl-[acp] + NADPH + H+ (R04956, EC 1.3.1.10). Catalysed by enoyl-[acyl-carrier protein] reductase I: CVE23_13125.
Step 9: Hexanoyl-[acp] + Malonyl-[acyl-carrier protein] => 3-Oxooctanoyl-[acp]. Hexanoyl-[acp] + Malonyl-[acyl-carrier protein] <=> 3-Oxooctanoyl-[acp] + CO2 + Acyl-carrier protein (R04957, EC 2.3.1.179, 2.3.1.41). Catalysed by 3-oxoacyl-[acyl-carrier-protein] synthase I: CVE23_14915; 3-oxoacyl-[acyl-carrier-protein] synthase II: fabF.
Step 10: 3-Oxooctanoyl-[acp] <=> (3R)-3-Hydroxyoctanoyl-[acyl-carrier protein]. (3R)-3-Hydroxyoctanoyl-[acyl-carrier protein] + NADP+ <=> 3-Oxooctanoyl-[acp] + NADPH + H+ (R04536, EC 1.1.1.100). Catalysed by 3-oxoacyl-[acyl-carrier protein] reductase: CVE23_07285, CVE23_07710, CVE23_13865.
Step 11: (3R)-3-Hydroxyoctanoyl-[acyl-carrier protein] <=> trans-Oct-2-enoyl-[acp]. (3R)-3-Hydroxyoctanoyl-[acyl-carrier protein] <=> trans-Oct-2-enoyl-[acp] + H2O (R04537, EC 4.2.1.59). Catalysed by 3-hydroxyacyl-[acyl-carrier protein] dehydratase / trans-2-decenoyl-[acyl-carrier protein] isomerase: CVE23_14005; 3-hydroxyacyl-[acyl-carrier-protein] dehydratase: fabZ.
Step 12: trans-Oct-2-enoyl-[acp] <=> Octanoyl-[acp]. Octanoyl-[acp] + NAD+ <=> trans-Oct-2-enoyl-[acp] + NADH + H+ (R04958, EC 1.3.1.9). Catalysed by enoyl-[acyl-carrier protein] reductase I: CVE23_13125; enoyl-[acyl-carrier protein] reductase / trans-2-enoyl-CoA reductase (NAD+): CVE23_16190. Alternatively: Octanoyl-[acp] + NADP+ <=> trans-Oct-2-enoyl-[acp] + NADPH + H+ (R04959, EC 1.3.1.10). Catalysed by enoyl-[acyl-carrier protein] reductase I: CVE23_13125.
Step 13: Octanoyl-[acp] + Malonyl-[acyl-carrier protein] => 3-Oxodecanoyl-[acp]. Octanoyl-[acp] + Malonyl-[acyl-carrier protein] <=> 3-Oxodecanoyl-[acp] + CO2 + Acyl-carrier protein (R04960, EC 2.3.1.179, 2.3.1.41). Catalysed by 3-oxoacyl-[acyl-carrier-protein] synthase I: CVE23_14915; 3-oxoacyl-[acyl-carrier-protein] synthase II: fabF.
Step 14: 3-Oxodecanoyl-[acp] <=> (3R)-3-Hydroxydecanoyl-[acyl-carrier protein]. (3R)-3-Hydroxydecanoyl-[acyl-carrier protein] + NADP+ <=> 3-Oxodecanoyl-[acp] + NADPH (R04534, EC 1.1.1.100). Catalysed by 3-oxoacyl-[acyl-carrier protein] reductase: CVE23_07285, CVE23_07710, CVE23_13865.
Step 15: (3R)-3-Hydroxydecanoyl-[acyl-carrier protein] <=> trans-Dec-2-enoyl-[acp]. (3R)-3-Hydroxydecanoyl-[acyl-carrier protein] <=> trans-Dec-2-enoyl-[acp] + H2O (R04535, EC 4.2.1.59). Catalysed by 3-hydroxyacyl-[acyl-carrier protein] dehydratase / trans-2-decenoyl-[acyl-carrier protein] isomerase: CVE23_14005; 3-hydroxyacyl-[acyl-carrier-protein] dehydratase: fabZ.
Step 16: trans-Dec-2-enoyl-[acp] <=> Decanoyl-[acp]. Decanoyl-[acp] + NAD+ <=> trans-Dec-2-enoyl-[acp] + NADH + H+ (R04961, EC 1.3.1.9). Catalysed by enoyl-[acyl-carrier protein] reductase I: CVE23_13125; enoyl-[acyl-carrier protein] reductase / trans-2-enoyl-CoA reductase (NAD+): CVE23_16190. Alternatively: Decanoyl-[acp] + NADP+ <=> trans-Dec-2-enoyl-[acp] + NADPH + H+ (R04962, EC 1.3.1.10). Catalysed by enoyl-[acyl-carrier protein] reductase I: CVE23_13125.
Step 17: Decanoyl-[acp] + Malonyl-[acyl-carrier protein] => 3-Oxododecanoyl-[acp]. Decanoyl-[acp] + Malonyl-[acyl-carrier protein] <=> 3-Oxododecanoyl-[acp] + CO2 + Acyl-carrier protein (R04963, EC 2.3.1.179, 2.3.1.41). Catalysed by 3-oxoacyl-[acyl-carrier-protein] synthase I: CVE23_14915; 3-oxoacyl-[acyl-carrier-protein] synthase II: fabF.
Step 18: 3-Oxododecanoyl-[acp] <=> (3R)-3-Hydroxydodecanoyl-[acyl-carrier protein]. (3R)-3-Hydroxydodecanoyl-[acyl-carrier protein] + NADP+ <=> 3-Oxododecanoyl-[acp] + NADPH + H+ (R04964, EC 1.1.1.100). Catalysed by 3-oxoacyl-[acyl-carrier protein] reductase: CVE23_07285, CVE23_07710, CVE23_13865.
Step 19: (3R)-3-Hydroxydodecanoyl-[acyl-carrier protein] <=> trans-Dodec-2-enoyl-[acp]. (3R)-3-Hydroxydodecanoyl-[acyl-carrier protein] <=> trans-Dodec-2-enoyl-[acp] + H2O (R04965, EC 4.2.1.59). Catalysed by 3-hydroxyacyl-[acyl-carrier protein] dehydratase / trans-2-decenoyl-[acyl-carrier protein] isomerase: CVE23_14005; 3-hydroxyacyl-[acyl-carrier-protein] dehydratase: fabZ.
Step 20: trans-Dodec-2-enoyl-[acp] <=> Dodecanoyl-[acyl-carrier protein]. Dodecanoyl-[acyl-carrier protein] + NAD+ <=> trans-Dodec-2-enoyl-[acp] + NADH + H+ (R04724, EC 1.3.1.9). Catalysed by enoyl-[acyl-carrier protein] reductase I: CVE23_13125; enoyl-[acyl-carrier protein] reductase / trans-2-enoyl-CoA reductase (NAD+): CVE23_16190. Alternatively: Dodecanoyl-[acyl-carrier protein] + NADP+ <=> trans-Dodec-2-enoyl-[acp] + NADPH + H+ (R04725, EC 1.3.1.10). Catalysed by enoyl-[acyl-carrier protein] reductase I: CVE23_13125.
Step 21: Dodecanoyl-[acyl-carrier protein] + Malonyl-[acyl-carrier protein] => 3-Oxotetradecanoyl-[acp]. Dodecanoyl-[acyl-carrier protein] + Malonyl-[acyl-carrier protein] <=> 3-Oxotetradecanoyl-[acp] + CO2 + Acyl-carrier protein (R04726, EC 2.3.1.179, 2.3.1.41). Catalysed by 3-oxoacyl-[acyl-carrier-protein] synthase I: CVE23_14915; 3-oxoacyl-[acyl-carrier-protein] synthase II: fabF.
Step 22: 3-Oxotetradecanoyl-[acp] <=> (3R)-3-Hydroxytetradecanoyl-[acyl-carrier protein]. (3R)-3-Hydroxytetradecanoyl-[acyl-carrier protein] + NADP+ <=> 3-Oxotetradecanoyl-[acp] + NADPH + H+ (R04566, EC 1.1.1.100). Catalysed by 3-oxoacyl-[acyl-carrier protein] reductase: CVE23_07285, CVE23_07710, CVE23_13865.
Step 23: (3R)-3-Hydroxytetradecanoyl-[acyl-carrier protein] <=> trans-Tetradec-2-enoyl-[acp]. (3R)-3-Hydroxytetradecanoyl-[acyl-carrier protein] <=> trans-Tetradec-2-enoyl-[acp] + H2O (R04568, EC 4.2.1.59). Catalysed by 3-hydroxyacyl-[acyl-carrier protein] dehydratase / trans-2-decenoyl-[acyl-carrier protein] isomerase: CVE23_14005; 3-hydroxyacyl-[acyl-carrier-protein] dehydratase: fabZ.
Step 24: trans-Tetradec-2-enoyl-[acp] <=> Tetradecanoyl-[acp]. Tetradecanoyl-[acp] + NAD+ <=> trans-Tetradec-2-enoyl-[acp] + NADH + H+ (R04966, EC 1.3.1.9). Catalysed by enoyl-[acyl-carrier protein] reductase I: CVE23_13125; enoyl-[acyl-carrier protein] reductase / trans-2-enoyl-CoA reductase (NAD+): CVE23_16190. Alternatively: Tetradecanoyl-[acp] + NADP+ <=> trans-Tetradec-2-enoyl-[acp] + NADPH + H+ (R04967, EC 1.3.1.10). Catalysed by enoyl-[acyl-carrier protein] reductase I: CVE23_13125.
Step 25: Tetradecanoyl-[acp] + Malonyl-[acyl-carrier protein] => 3-Oxohexadecanoyl-[acp]. Tetradecanoyl-[acp] + Malonyl-[acyl-carrier protein] <=> 3-Oxohexadecanoyl-[acp] + CO2 + Acyl-carrier protein (R04968, EC 2.3.1.179, 2.3.1.41). Catalysed by 3-oxoacyl-[acyl-carrier-protein] synthase I: CVE23_14915; 3-oxoacyl-[acyl-carrier-protein] synthase II: fabF.
Step 26: 3-Oxohexadecanoyl-[acp] <=> (3R)-3-Hydroxypalmitoyl-[acyl-carrier protein]. (3R)-3-Hydroxypalmitoyl-[acyl-carrier protein] + NADP+ <=> 3-Oxohexadecanoyl-[acp] + NADPH + H+ (R04543, EC 1.1.1.100). Catalysed by 3-oxoacyl-[acyl-carrier protein] reductase: CVE23_07285, CVE23_07710, CVE23_13865.
Step 27: (3R)-3-Hydroxypalmitoyl-[acyl-carrier protein] <=> trans-Hexadec-2-enoyl-[acp]. (3R)-3-Hydroxypalmitoyl-[acyl-carrier protein] <=> trans-Hexadec-2-enoyl-[acp] + H2O (R04544, EC 4.2.1.59). Catalysed by 3-hydroxyacyl-[acyl-carrier protein] dehydratase / trans-2-decenoyl-[acyl-carrier protein] isomerase: CVE23_14005; 3-hydroxyacyl-[acyl-carrier-protein] dehydratase: fabZ.
Step 28: trans-Hexadec-2-enoyl-[acp] <=> Hexadecanoyl-[acp]. Hexadecanoyl-[acp] + NAD+ <=> trans-Hexadec-2-enoyl-[acp] + NADH + H+ (R04969, EC 1.3.1.9). Catalysed by enoyl-[acyl-carrier protein] reductase I: CVE23_13125; enoyl-[acyl-carrier protein] reductase / trans-2-enoyl-CoA reductase (NAD+): CVE23_16190. Alternatively: Hexadecanoyl-[acp] + NADP+ <=> trans-Hexadec-2-enoyl-[acp] + NADPH + H+ (R04970, EC 1.3.1.10). Catalysed by enoyl-[acyl-carrier protein] reductase I: CVE23_13125.

[Fatty acid biosynthesis, initiation (module M00082, complete in this genome)]
Step 1: Acetyl-CoA <=> Malonyl-CoA. ATP + Acetyl-CoA + HCO3- <=> ADP + Orthophosphate + Malonyl-CoA (R00742, EC 6.4.1.2). Catalysed by acetyl-CoA carboxylase, biotin carboxylase subunit: accC (CVE23_01440), CVE23_09350; acetyl-CoA carboxylase carboxyl transferase subunit alpha: CVE23_05460; acetyl-CoA carboxylase carboxyl transferase subunit beta: CVE23_14880; acetyl-CoA carboxylase biotin carboxyl carrier protein: CVE23_01445, CVE23_09345.
Step 2: Malonyl-CoA => Malonyl-[acyl-carrier protein]. Malonyl-CoA + Acyl-carrier protein <=> CoA + Malonyl-[acyl-carrier protein] (R01626, EC 2.3.1.39). Catalysed by [acyl-carrier-protein] S-malonyltransferase: fabD (CVE23_13870).
Step 3: From the substrate of step 1: Acetyl-CoA => Acetyl-[acyl-carrier protein]. Reaction R01624. No gene is listed for this step.
Step 4: Acetyl-[acyl-carrier protein] + Malonyl-[acyl-carrier protein] => Acetoacetyl-[acp]. Reaction R04355 (CVE23_14915, fabF), as in step 1 of module M00083.
- Alternative to steps 3-4: Acetyl-CoA + Malonyl-[acyl-carrier protein] => Acetoacetyl-[acp]. Acetyl-CoA + Malonyl-[acyl-carrier protein] <=> Acetoacetyl-[acp] + CoA + CO2 (R10707, EC 2.3.1.180). Catalysed by 3-oxoacyl-[acyl-carrier-protein] synthase III: CVE23_00530, CVE23_00545, CVE23_09670, CVE23_13875.

[Further reactions]
- Hexadecanoic acid => Palmitoyl-CoA. ATP + Hexadecanoic acid + CoA <=> AMP + Palmitoyl-CoA + Diphosphate (R01280, EC 6.2.1.3). Catalysed by long-chain-fatty-acid---CoA ligase: CVE23_11805, CVE23_18925.
- Acyl-[acyl-carrier protein] + Malonyl-[acyl-carrier protein] => 3-Oxoacyl-[acyl-carrier protein]. Acyl-[acyl-carrier protein] + Malonyl-[acyl-carrier protein] <=> 3-Oxoacyl-[acyl-carrier protein] + CO2 + Acyl-carrier protein (R02768, EC 2.3.1.179, 2.3.1.41). Catalysed by 3-oxoacyl-[acyl-carrier-protein] synthase I: CVE23_14915; 3-oxoacyl-[acyl-carrier-protein] synthase II: fabF.
- 3-Oxoacyl-[acyl-carrier protein] <=> (3R)-3-Hydroxyacyl-[acyl-carrier protein]. (3R)-3-Hydroxyacyl-[acyl-carrier protein] + NADP+ <=> 3-Oxoacyl-[acyl-carrier protein] + NADPH + H+ (R02767, EC 1.1.1.100). Catalysed by 3-oxoacyl-[acyl-carrier protein] reductase: CVE23_07285, CVE23_07710, CVE23_13865.
- (3R)-3-Hydroxyacyl-[acyl-carrier protein] <=> trans-2,3-Dehydroacyl-[acyl-carrier protein]. (3R)-3-Hydroxyacyl-[acyl-carrier protein] <=> trans-2,3-Dehydroacyl-[acyl-carrier protein] + H2O (R10208, EC 4.2.1.59). Catalysed by 3-hydroxyacyl-[acyl-carrier protein] dehydratase / trans-2-decenoyl-[acyl-carrier protein] isomerase: CVE23_14005; 3-hydroxyacyl-[acyl-carrier-protein] dehydratase: fabZ.
- trans-2,3-Dehydroacyl-[acyl-carrier protein] <=> Acyl-[acyl-carrier protein]. Acyl-[acyl-carrier protein] + NAD+ <=> trans-2,3-Dehydroacyl-[acyl-carrier protein] + NADH + H+ (R01403, EC 1.3.1.9). Catalysed by enoyl-[acyl-carrier protein] reductase I: CVE23_13125; enoyl-[acyl-carrier protein] reductase / trans-2-enoyl-CoA reductase (NAD+): CVE23_16190.
- trans-2,3-Dehydroacyl-[acyl-carrier protein] <=> Acyl-[acyl-carrier protein]. Acyl-[acyl-carrier protein] + NADP+ <=> trans-2,3-Dehydroacyl-[acyl-carrier protein] + NADPH + H+ (R01404, EC 1.3.1.10). Catalysed by enoyl-[acyl-carrier protein] reductase I: CVE23_13125.
- Hexadecanoyl-[acp] + Malonyl-[acyl-carrier protein] => 3-Oxostearoyl-[acp]. Hexadecanoyl-[acp] + Malonyl-[acyl-carrier protein] <=> 3-Oxostearoyl-[acp] + Acyl-carrier protein + CO2 (R07762, EC 2.3.1.179, 2.3.1.41). Catalysed by 3-oxoacyl-[acyl-carrier-protein] synthase I: CVE23_14915; 3-oxoacyl-[acyl-carrier-protein] synthase II: fabF.
- 3-Oxostearoyl-[acp] <=> (3R)-3-Hydroxyoctadecanoyl-[acyl-carrier protein]. 3-Oxostearoyl-[acp] + NADPH + H+ <=> (3R)-3-Hydroxyoctadecanoyl-[acyl-carrier protein] + NADP+ (R07763, EC 1.1.1.100). Catalysed by 3-oxoacyl-[acyl-carrier protein] reductase: CVE23_07285, CVE23_07710, CVE23_13865.
- (3R)-3-Hydroxyoctadecanoyl-[acyl-carrier protein] <=> (2E)-Octadecenoyl-[acp]. (3R)-3-Hydroxyoctadecanoyl-[acyl-carrier protein] <=> (2E)-Octadecenoyl-[acp] + H2O (R07764, EC 2.3.1.-, 4.2.1.-). Catalysed by 3-hydroxyacyl-[acyl-carrier-protein] dehydratase: fabZ.
- (2E)-Octadecenoyl-[acp] <=> Octadecanoyl-[acyl-carrier protein]. (2E)-Octadecenoyl-[acp] + NADH + H+ <=> Octadecanoyl-[acyl-carrier protein] + NAD+ (R07765, EC 1.3.1.9). Catalysed by enoyl-[acyl-carrier protein] reductase I: CVE23_13125.
- trans-Dec-2-enoyl-[acp] <=> cis-Dec-3-enoyl-[acp] (R07639, EC 5.3.3.14). Catalysed by 3-hydroxyacyl-[acyl-carrier protein] dehydratase / trans-2-decenoyl-[acyl-carrier protein] isomerase: CVE23_14005.
- Long-chain fatty acid => Long-chain acyl-CoA. ATP + Long-chain fatty acid + CoA <=> AMP + Diphosphate + Long-chain acyl-CoA (R00390, EC 6.2.1.3). Catalysed by long-chain-fatty-acid---CoA ligase: CVE23_11805, CVE23_18925.

[Other genes on the map]
- CVE23_13385: acyl carrier protein [K02078]
- CVE23_13860: acyl carrier protein [K02078]

[Compounds on the reference map, across all species]
Acetyl-CoA; Malonyl-CoA; Palmitoyl-CoA; Acyl-[acyl-carrier protein]; Acyl-carrier protein; Hexadecanoic acid; Malonate; Long-chain fatty acid; 3-Oxoacyl-[acyl-carrier protein]; trans-2,3-Dehydroacyl-[acyl-carrier protein]; (9Z)-Octadecenoic acid; Oleoyl-[acyl-carrier protein]; Malonyl-[acyl-carrier protein]; (3R)-3-Hydroxyacyl-[acyl-carrier protein]; Octadecanoic acid; Decanoic acid; Dodecanoic acid; Long-chain acyl-CoA; Acetyl-[acyl-carrier protein]; Octadecanoyl-[acyl-carrier protein]; cis-Dec-3-enoyl-[acp]; But-2-enoyl-[acyl-carrier protein]; (3R)-3-Hydroxybutanoyl-[acyl-carrier protein]; (3R)-3-Hydroxydecanoyl-[acyl-carrier protein]; (3R)-3-Hydroxyoctanoyl-[acyl-carrier protein]; (3R)-3-Hydroxypalmitoyl-[acyl-carrier protein]; (3R)-3-Hydroxytetradecanoyl-[acyl-carrier protein]; Dodecanoyl-[acyl-carrier protein]; Acetoacetyl-[acp]; Butyryl-[acp]; 3-Oxohexanoyl-[acp]; (3R)-3-Hydroxyhexanoyl-[acyl-carrier protein]; trans-Hex-2-enoyl-[acp]; Hexanoyl-[acp]; 3-Oxooctanoyl-[acp]; trans-Oct-2-enoyl-[acp]; Octanoyl-[acp]; 3-Oxodecanoyl-[acp]; trans-Dec-2-enoyl-[acp]; Decanoyl-[acp]; 3-Oxododecanoyl-[acp]; (3R)-3-Hydroxydodecanoyl-[acyl-carrier protein]; trans-Dodec-2-enoyl-[acp]; 3-Oxotetradecanoyl-[acp]; trans-Tetradec-2-enoyl-[acp]; Tetradecanoyl-[acp]; 3-Oxohexadecanoyl-[acp]; trans-Hexadec-2-enoyl-[acp]; Hexadecanoyl-[acp]; Octanoic acid; Tetradecanoic acid; (9Z)-Hexadecenoic acid; 3-Oxostearoyl-[acp]; (3R)-3-Hydroxyoctadecanoyl-[acyl-carrier protein]; (2E)-Octadecenoyl-[acp]; Hexadecenoyl-[acyl-carrier protein]; Long-chain acyl-[acyl-carrier protein]; n-7 Unsaturated acyl-[acyl-carrier protein]

[Modules complete in this genome]
- beta-Oxidation, acyl-CoA synthesis (M00086)
- Fatty acid biosynthesis, initiation (M00082)
- Fatty acid biosynthesis, elongation (M00083)

[Related pathways]
- Citrate cycle (TCA cycle); Fatty acid degradation; Mycolic acid biosynthesis; beta-Alanine metabolism; Glycerolipid metabolism; Glycerophospholipid metabolism; Pyruvate metabolism; Lipoic acid metabolism
